Alanine, aspartate and glutamate metabolism - Azospirillum thiophilum
KEGG pathway ati00250
Organism: Azospirillum thiophilum (Prokaryotes > Bacteria > Alphaproteobacteria > Azospirillum)
Derived from the reference map by orthology, which does not show that the pathway is active here.
Class: Metabolism > Amino acid metabolism

[GABA (gamma-Aminobutyrate) shunt (module M00027, partly present)]
Step 1: L-Glutamate => 4-Aminobutanoate. Reaction R00261. No gene is listed for this step.
Step 2: 4-Aminobutanoate <=> Succinate semialdehyde. 4-Aminobutanoate + 2-Oxoglutarate <=> Succinate semialdehyde + L-Glutamate (R01648, EC 2.6.1.19). Catalysed by 4-aminobutyrate aminotransferase / (S)-3-amino-2-methylpropionate transaminase / 5-aminovalerate transaminase: AL072_15340. Alternatively: 4-Aminobutanoate + Pyruvate <=> Succinate semialdehyde + L-Alanine (R10178, EC 2.6.1.96). Catalysed by 4-aminobutyrate---pyruvate transaminase: AL072_03730.
Step 3: Succinate semialdehyde => Succinate. Succinate semialdehyde + NAD+ + H2O <=> Succinate + NADH + H+ (R00713, EC 1.2.1.16). Catalysed by succinate-semialdehyde dehydrogenase / glutarate-semialdehyde dehydrogenase: gabD (AL072_15335), AL072_22470. Alternatively: Succinate semialdehyde + NADP+ + H2O <=> Succinate + NADPH + H+ (R00714, EC 1.2.1.16, 1.2.1.79). Catalysed by succinate-semialdehyde dehydrogenase / glutarate-semialdehyde dehydrogenase: gabD, AL072_22470.

[Further reactions]
L-Glutamate <=> Ammonia + 2-Oxoglutarate. L-Glutamate + NAD+ + H2O <=> 2-Oxoglutarate + Ammonia + NADH + H+ (R00243, EC 1.4.1.2). Catalysed by glutamate dehydrogenase: AL072_21710.
L-Glutamate <=> Ammonia + 2-Oxoglutarate. L-Glutamate + NADP+ + H2O <=> 2-Oxoglutarate + Ammonia + NADPH + H+ (R00248, EC 1.4.1.13). Catalysed by glutamate synthase (NADPH) large chain: AL072_03575; glutamate synthase (NADPH) small chain: AL072_03580.
L-Glutamine + 2-Oxoglutarate => L-Glutamate. 2 L-Glutamate + NADP+ <=> L-Glutamine + 2-Oxoglutarate + NADPH + H+ (R00114, EC 1.4.1.13). Catalysed by glutamate synthase (NADPH) large chain: AL072_03575; glutamate synthase (NADPH) small chain: AL072_03580.
L-Glutamate => L-Glutamine. ATP + L-Glutamate + Ammonia <=> ADP + Orthophosphate + L-Glutamine (R00253, EC 6.3.1.2). Catalysed by glutamine synthetase: glnA (AL072_13890), AL072_15505.
L-Glutamine => Ammonia + L-Glutamate. L-Glutamine + H2O <=> L-Glutamate + Ammonia (R00256, EC 3.5.1.2, 6.3.5.5). Catalysed by carbamoyl-phosphate synthase large subunit: AL072_02805; carbamoyl-phosphate synthase small subunit: AL072_09770; phosphoribosylformylglycinamidine synthase subunit PurQ / glutaminase: AL072_07530.
L-Glutamine => Carbamoyl phosphate. 2 ATP + L-Glutamine + HCO3- + H2O <=> 2 ADP + Orthophosphate + L-Glutamate + Carbamoyl phosphate (R00575, EC 6.3.5.5). Catalysed by carbamoyl-phosphate synthase large subunit: AL072_02805; carbamoyl-phosphate synthase small subunit: AL072_09770.
L-Glutamine => D-Glucosamine 6-phosphate. L-Glutamine + D-Fructose 6-phosphate <=> L-Glutamate + D-Glucosamine 6-phosphate (R00768, EC 2.6.1.16). Catalysed by glutamine---fructose-6-phosphate transaminase (isomerizing): AL072_21325.
L-Glutamine => 5-Phosphoribosylamine. 5-Phosphoribosylamine + Diphosphate + L-Glutamate <=> L-Glutamine + 5-Phospho-alpha-D-ribose 1-diphosphate + H2O (R01072, EC 2.4.2.14). Catalysed by amidophosphoribosyltransferase: AL072_11230.
(S)-1-Pyrroline-5-carboxylate <=> L-Glutamate. (S)-1-Pyrroline-5-carboxylate + NAD+ + 2 H2O <=> L-Glutamate + NADH + H+ (R00707, EC 1.2.1.88). Catalysed by RHH-type transcriptional regulator, proline utilization regulon repressor / proline dehydrogenase / delta 1-pyrroline-5-carboxylate dehydrogenase: putA (AL072_30085).
(S)-1-Pyrroline-5-carboxylate <=> L-Glutamate. (S)-1-Pyrroline-5-carboxylate + NADP+ + 2 H2O <=> L-Glutamate + NADPH + H+ (R00708, EC 1.2.1.88). Catalysed by RHH-type transcriptional regulator, proline utilization regulon repressor / proline dehydrogenase / delta 1-pyrroline-5-carboxylate dehydrogenase: putA.
Pyruvate => L-Alanine. L-Alanine + NAD+ + H2O <=> Pyruvate + Ammonia + NADH + H+ (R00396, EC 1.4.1.1). Catalysed by alanine dehydrogenase: AL072_24625.
L-Aspartate <=> Oxaloacetate. L-Aspartate + 2-Oxoglutarate <=> Oxaloacetate + L-Glutamate (R00355, EC 2.6.1.1). Catalysed by aspartate aminotransferase: AL072_05305.
L-Asparagine => L-Aspartate. L-Asparagine + H2O <=> L-Aspartate + Ammonia (R00485, EC 3.5.1.1). Catalysed by L-asparaginase: AL072_02915; L-asparaginase / beta-aspartyl-peptidase: AL072_17990.
L-Aspartate => Fumarate. L-Aspartate <=> Fumarate + Ammonia (R00490, EC 4.3.1.1). Catalysed by aspartate ammonia-lyase: aspA (AL072_17480).
L-Aspartate <=> L-Asparagine. ATP + L-Aspartate + L-Glutamine + H2O <=> AMP + Diphosphate + L-Asparagine + L-Glutamate (R00578, EC 6.3.5.4). Catalysed by asparagine synthase (glutamine-hydrolysing): AL072_19485, AL072_20345, AL072_31540.
L-Aspartate => N6-(1,2-Dicarboxyethyl)-AMP. GTP + IMP + L-Aspartate <=> GDP + Orthophosphate + N6-(1,2-Dicarboxyethyl)-AMP (R01135, EC 6.3.4.4). Catalysed by adenylosuccinate synthase: AL072_15800.
N6-(1,2-Dicarboxyethyl)-AMP => Fumarate. N6-(1,2-Dicarboxyethyl)-AMP <=> Fumarate + AMP (R01083, EC 4.3.2.2). Catalysed by adenylosuccinate lyase: AL072_01025.
L-Aspartate => N-Carbamoyl-L-aspartate. Carbamoyl phosphate + L-Aspartate <=> Orthophosphate + N-Carbamoyl-L-aspartate (R01397, EC 2.1.3.2). Catalysed by aspartate carbamoyltransferase catalytic subunit: pyrB (AL072_12485).
L-Aspartate => N-(L-Arginino)succinate. ATP + L-Citrulline + L-Aspartate <=> AMP + Diphosphate + N-(L-Arginino)succinate (R01954, EC 6.3.4.5). Catalysed by argininosuccinate synthase: AL072_05425.
N-(L-Arginino)succinate => Fumarate. N-(L-Arginino)succinate <=> Fumarate + L-Arginine (R01086, EC 4.3.2.1). Catalysed by argininosuccinate lyase: AL072_24720.
